Siroheme biosynthesis in Sandaracinobacteroides saxicola

Class: Porphyrin-containing compound metabolism. Proteins placed by automatic annotation (unreviewed entries).

Sub-pathway: sirohydrochlorin from precorrin-2
Step 1 of 1: precorrin-2 dehydrogenase (EC 1.3.1.76). Genes: H3309_01895 (A0A7G5IIU6)
  precorrin-2 + NAD(+) = sirohydrochlorin + NADH + 2 H(+) [RHEA:15613]

Not placed at a step:
Other members. Genes: cobA (H3309_16190, A0A7G5IHH3)
